Exchange and demand reactions in Acinetobacter dispersus
Subsystem of 70348.3 (emmamglass/ProbioticsAndWomensHealth), a genome-scale metabolic model of Acinetobacter dispersus. It holds 46 reactions.

Boundary reactions, extracellular, both ways: L-Tryptophan; Nicotinamide; Citrate; Fe2+; Thiamin; Adenosine; L-Methionine; Folate; Phosphate; Oxaloacetate; Na+; L-Tyrosine; L-Histidine; K+; L-Leucine; L-Phenylalanine; Citrulline; PAN; BIOT; Cl-; Mg; Malonate; L-Valine; Co2+; Ca2+; Pyridoxol; Riboflavin; Mn2+; H2O; H+; L-Alanine; L-Arginine; L-Asparagine; L-Aspartate; L-Cysteine; L-Glutamine; L-Glutamate; Glycine; L-Isoleucine; L-Lysine; L-Proline; L-Serine; L-Threonine; D-Glucose; N2.
Boundary reactions, cytosol, leaves the system: Biomass.